# RNA processing > organelle machinery > plastidial mRNA stabilisation

Organism: Actinidia chinensis
Source: MapMan bin assignment (PLAZA 5.0)

RNA processing > organelle machinery > plastidial mRNA stabilisation > ribonucleoprotein (CP29) (1):
Actinidia13083

RNA processing > organelle machinery > plastidial mRNA stabilisation > ribonucleoprotein (CP31) (3):
- Actinidia08837
- Actinidia11914
- Actinidia36762

RNA processing > organelle machinery > plastidial mRNA stabilisation > ribonucleoprotein (CP33a) (3):
- Actinidia37757
- Actinidia03874
- Actinidia03982

RNA processing > organelle machinery > plastidial mRNA stabilisation > ribonucleoprotein (CP33b) (2):
- Actinidia03366
- Actinidia25971

Identifier: 16.11.2
Parent bin: RNA processing > organelle machinery
Child terms with annotated genes: RNA processing > organelle machinery > plastidial mRNA stabilisation > ribonucleoprotein (CP29) (1); RNA processing > organelle machinery > plastidial mRNA stabilisation > ribonucleoprotein (CP31) (3); RNA processing > organelle machinery > plastidial mRNA stabilisation > ribonucleoprotein (CP33a) (3); RNA processing > organelle machinery > plastidial mRNA stabilisation > ribonucleoprotein (CP33b) (2)
